3-deoxy-D-manno-octulosonate biosynthesis in Taibaiella lutea

Class: Carbohydrate biosynthesis. Proteins placed by automatic annotation (unreviewed entries).

Sub-pathway: 3-deoxy-D-manno-octulosonate from D-ribulose 5-phosphate
Step 2 of 3: 3-deoxy-8-phosphooctulonate synthase (EC 2.5.1.55). Genes: kdsA (F0919_16730, A0A5M6CBB8)
  D-arabinose 5-phosphate + phosphoenolpyruvate + H2O = 3-deoxy-alpha-D-manno-2-octulosonate-8-phosphate + phosphate [RHEA:14053]
